Glycerophospholipid metabolism in Virgibacillus subterraneus CGMCC 1 7734
Subsystem of EMBL GEMs Virgibacillus subterraneus CGMCC 1 7734, a genome-scale metabolic model of Virgibacillus subterraneus CGMCC 1 7734. It holds 59 reactions and 14 genes.
The model file names no subsystems; reactions are grouped by the subsystem or pathway that their identifiers have in BiGG, VMH, KEGG or MetaCyc, so a group may be only a fragment of its pathway.

reaction | equation | compartment | EC | gene rule | PMID
2-acyl-glycerophospho-ethanolamine acyltransferase (n-C14:0) | 2-Acyl-sn-glycero-3-phosphoethanolamine (n-C14:0) + ATP + Tetradecanoate (n-C14:0) → AMP + Phosphatidylethanolamine (ditetradecanoyl, n-C14:0) + Diphosphate | cytosol | - | - | -
2-acyl-glycerophospho-ethanolamine acyltransferase (n-C14:1) | 2-Acyl-sn-glycero-3-phosphoethanolamine (n-C14:1) + ATP + Tetradecenoate (n-C14:1) → AMP + Phosphatidylethanolamine (ditetradec-7-enoyl, n-C14:1) + Diphosphate | cytosol | - | - | -
2-acyl-glycerophospho-ethanolamine acyltransferase (n-C16:0) | 2-Acyl-sn-glycero-3-phosphoethanolamine (n-C16:0) + ATP + Hexadecanoate (n-C16:0) → AMP + Phosphatidylethanolamine (dihexadecanoyl, n-C16:0) + Diphosphate | cytosol | 2.3.1.40 | - | -
Acyl-(acyl carrier protein):phosphate acyltransferase (C18:1) | H+ + Cis-octadec-11-enoyl-[acyl-carrier protein] (n-C18:1) + Phosphate → Acyl carrier protein + Octadecanoyl-phosphate (n-C18:1) | cytosol | - | - | -
Acyl-phosphate:glycerol-3-phosphate acyltransferase (C18:1) | Glycerol 3-phosphate + Octadecanoyl-phosphate (n-C18:1) → 1-octadec-11-enoyl-sn-glycerol 3-phosphate + H+ + Phosphate | cytosol | - | WP_092504912.1 or WP_092505569.1 | -
1-octadec-7-enoyl-sn-glycerol 3-phosphate O-acyltransferase (n-C18:1) | 1-octadec-11-enoyl-sn-glycerol 3-phosphate + Cis-octadec-11-enoyl-[acyl-carrier protein] (n-C18:1) → Acyl carrier protein + 1,2-dioctadec-11-enoyl-sn-glycerol 3-phosphate | cytosol | 2.3.1.51 | WP_092504056.1 or WP_092505888.1 | -
Acylphosphatase (C18:1) | H2O + Octadecanoyl-phosphate (n-C18:1) → 2 H+ + Octadecenoate (n-C18:1) + Phosphate | cytosol | - | WP_092504138.1 | -
Diacylglycerol kinase (n-C18:0) | 1,2-Diacyl-sn-glycerol (dioctadecanoyl, n-C18:0) + ATP → ADP + H+ + 1,2-dioctadecanoyl-sn-glycerol 3-phosphate | cytosol | - | WP_092492264.1 | -
CDP-diacylglycerol synthetase (n-C18:0) | CTP + H+ + 1,2-dioctadecanoyl-sn-glycerol 3-phosphate → CDP-1,2-dioctadecanoylglycerol + Diphosphate | cytosol | 2.7.7.41 | WP_092503549.1 | -
Phosphatidylserine syntase (n-C18:0) | CDP-1,2-dioctadecanoylglycerol + L-Serine → CMP + H+ + Phosphatidylserine (dioctadecanoyl, n-C18:0) | cytosol | 2.7.8.8 | - | -
Phosphatidylserine decarboxylase (n-C18:0) | H+ + Phosphatidylserine (dioctadecanoyl, n-C18:0) → CO2 + Phosphatidylethanolamine (dioctadecanoyl, n-C18:0) | cytosol | 4.1.1.65 | - | -
Diacylglycerol kinase (n-C18:1) | 1,2-Diacyl-sn-glycerol (dioctadec-11-enoyl, n-C18:1) + ATP → ADP + H+ + 1,2-dioctadec-11-enoyl-sn-glycerol 3-phosphate | cytosol | - | WP_092492264.1 | -
Lysophospholipase L2 (2-acylglycerophosphotidate, n-C12:0) | 2-dodecanoyl-sn-glycerol 3-phosphate + H2O → Dodecanoate (n-C12:0) + Glycerol 3-phosphate + 2 H+ | cytosol | 3.1.1.5 | - | -
2-acyl-glycerophospho-ethanolamine acyltransferase (n-C12:0) | 2-Acyl-sn-glycero-3-phosphoethanolamine (n-C12:0) + ATP + Dodecanoate (n-C12:0) → AMP + Phosphatidylethanolamine (didodecanoyl, n-C12:0) + Diphosphate | cytosol | - | - | -
Glycerol-3-phosphate acyltransferase (C12:0) | Dodecanoyl-ACP (n-C12:0ACP) + Glycerol 3-phosphate → 1-dodecanoyl-sn-glycerol 3-phosphate + Acyl carrier protein | cytosol | 2.3.1.15 | WP_092492984.1 | -
1-tetradecanoyl-sn-glycerol 3-phosphate O-acyltransferase (n-C12:0) | 1-dodecanoyl-sn-glycerol 3-phosphate + Dodecanoyl-ACP (n-C12:0ACP) → Acyl carrier protein + 1,2-didodecanoyl-sn-glycerol 3-phosphate | cytosol | 2.3.1.51 | WP_092505888.1 | -
Phosphatidate phosphatase (n-C12:0) | H2O + 1,2-didodecanoyl-sn-glycerol 3-phosphate → 1,2-Diacyl-sn-glycerol (didodecanoyl, n-C12:0) + Phosphate | cytosol | - | - | -
Diacylglycerol kinase (n-C12:0) | 1,2-Diacyl-sn-glycerol (didodecanoyl, n-C12:0) + ATP → ADP + H+ + 1,2-didodecanoyl-sn-glycerol 3-phosphate | cytosol | - | WP_092492264.1 | -
Glycerol-3-phosphate acyltransferase (C14:0) | Glycerol 3-phosphate + Myristoyl-ACP (n-C14:0ACP) → 1-tetradecanoyl-sn-glycerol 3-phosphate + Acyl carrier protein | cytosol | 2.3.1.15 | WP_092492984.1 | -
1-tetradecanoyl-sn-glycerol 3-phosphate O-acyltransferase (n-C14:0) | 1-tetradecanoyl-sn-glycerol 3-phosphate + Myristoyl-ACP (n-C14:0ACP) → Acyl carrier protein + 1,2-ditetradecanoyl-sn-glycerol 3-phosphate | cytosol | 2.3.1.51 | WP_092505888.1 | -
Phosphatidate phosphatase (n-C14:0) | H2O + 1,2-ditetradecanoyl-sn-glycerol 3-phosphate → 1,2-Diacyl-sn-glycerol (ditetradecanoyl, n-C14:0) + Phosphate | cytosol | - | - | -
Diacylglycerol kinase (n-C14:0) | 1,2-Diacyl-sn-glycerol (ditetradecanoyl, n-C14:0) + ATP → ADP + H+ + 1,2-ditetradecanoyl-sn-glycerol 3-phosphate | cytosol | - | WP_092492264.1 | -
Glycerol-3-phosphate acyltransferase (C16:0) | Glycerol 3-phosphate + Palmitoyl-ACP (n-C16:0ACP) → 1-hexadecanoyl-sn-glycerol 3-phosphate + Acyl carrier protein | cytosol | 2.3.1.15 | WP_092492984.1 or WP_092504912.1 | -
1-hexadecanoyl-sn-glycerol 3-phosphate O-acyltransferase (n-C16:0) | 1-hexadecanoyl-sn-glycerol 3-phosphate + Palmitoyl-ACP (n-C16:0ACP) → Acyl carrier protein + 1,2-dihexadecanoyl-sn-glycerol 3-phosphate | cytosol | 2.3.1.51 | WP_092504056.1 or WP_092505888.1 | -
Phosphatidate phosphatase (n-C16:0) | H2O + 1,2-dihexadecanoyl-sn-glycerol 3-phosphate → 1,2-Diacyl-sn-glycerol (dihexadecanoyl, n-C16:0) + Phosphate | cytosol | 3.1.3.4 | - | -
Diacylglycerol kinase (n-C16:0) | 1,2-Diacyl-sn-glycerol (dihexadecanoyl, n-C16:0) + ATP → ADP + H+ + 1,2-dihexadecanoyl-sn-glycerol 3-phosphate | cytosol | 2.7.1.107 | WP_092492264.1 | -
Glycerol-3-phosphate acyltransferase (C16:1) | Glycerol 3-phosphate + Cis-hexadec-9-enoyl-[acyl-carrier protein] (n-C16:1) → 1-hexadec-9-enoyl-sn-glycerol 3-phosphate + Acyl carrier protein | cytosol | 2.3.1.15 | WP_092492984.1 or WP_092504912.1 | -
1-hexadec-7-enoyl-sn-glycerol 3-phosphate O-acyltransferase (n-C16:1) | 1-hexadec-9-enoyl-sn-glycerol 3-phosphate + Cis-hexadec-9-enoyl-[acyl-carrier protein] (n-C16:1) → Acyl carrier protein + 1,2-dihexadec-9-enoyl-sn-glycerol 3-phosphate | cytosol | 2.3.1.51 | WP_092504056.1 or WP_092505888.1 | -
CDP-diacylglycerol synthetase (n-C16:1) | CTP + H+ + 1,2-dihexadec-9-enoyl-sn-glycerol 3-phosphate → CDP-1,2-dihexadec-9-enoylglycerol + Diphosphate | cytosol | 2.7.7.41 | WP_092503549.1 | -
CDP-Diacylglycerol pyrophostatase (n-C16:1) | CDP-1,2-dihexadec-9-enoylglycerol + H2O → CMP + 2 H+ + 1,2-dihexadec-9-enoyl-sn-glycerol 3-phosphate | cytosol | 3.6.1.26 | - | -
Phosphatidate phosphatase (n-C16:1) | H2O + 1,2-dihexadec-9-enoyl-sn-glycerol 3-phosphate → 1,2-Diacyl-sn-glycerol (dihexadec-9-enoyl, n-C16:1) + Phosphate | cytosol | - | - | -
Diacylglycerol kinase (n-C16:1) | 1,2-Diacyl-sn-glycerol (dihexadec-9-enoyl, n-C16:1) + ATP → ADP + H+ + 1,2-dihexadec-9-enoyl-sn-glycerol 3-phosphate | cytosol | - | WP_092492264.1 | -
Glycerol-3-phosphate acyltransferase (C18:0) | Glycerol 3-phosphate + Octadecanoyl-ACP (n-C18:0ACP) → 1-octadecanoyl-sn-glycerol 3-phosphate + Acyl carrier protein | cytosol | 2.3.1.15 | WP_092492984.1 or WP_092504912.1 | -
1-octadecanoyl-sn-glycerol 3-phosphate O-acyltransferase (n-C18:0) | 1-octadecanoyl-sn-glycerol 3-phosphate + Octadecanoyl-ACP (n-C18:0ACP) → Acyl carrier protein + 1,2-dioctadecanoyl-sn-glycerol 3-phosphate | cytosol | 2.3.1.51 | WP_092504056.1 or WP_092505888.1 | -
Glycerol-3-phosphate acyltransferase (C18:1) | Glycerol 3-phosphate + Cis-octadec-11-enoyl-[acyl-carrier protein] (n-C18:1) → 1-octadec-11-enoyl-sn-glycerol 3-phosphate + Acyl carrier protein | cytosol | 2.3.1.15 | WP_092492984.1 or WP_092504912.1 | -
Glycerol-3-phosphate dehydrogenase (NAD) | Glycerol 3-phosphate + NAD+ ⇌ Dihydroxyacetone phosphate + H+ + NADH | cytosol | 1.1.1.94 | WP_092492699.1 or WP_092502059.1 | -
Glycerol 3 phosphate dehydrogenase  menaquinone 7 | Glycerol 3-phosphate + Menaquinone 7 → Dihydroxyacetone phosphate + Menaquinol 7 | cytosol | - | WP_092503137.1 | -
Lysophospholipase L2 (2-acylglycerophosphotidate, n-C16:1) | 2-hexadec-9-enoyl-sn-glycerol 3-phosphate + H2O → Glycerol 3-phosphate + 2 H+ + Hexadecenoate (n-C16:1) | cytosol | - | - | -
2-acyl-glycerophospho-ethanolamine acyltransferase (n-C16:1) | 2-Acyl-sn-glycero-3-phosphoethanolamine (n-C16:1) + ATP + Hexadecenoate (n-C16:1) → AMP + Phosphatidylethanolamine (dihexadec-9enoyl, n-C16:1) + Diphosphate | cytosol | - | - | -
Lysophospholipase L2 (2-acylglycerophosphotidate, n-C18:1) | 2-octadec-11-enoyl-sn-glycerol 3-phosphate + H2O → Glycerol 3-phosphate + 2 H+ + Octadecenoate (n-C18:1) | cytosol | - | - | -
Lysophospholipase L2 (2-acylglycerophosphoethanolamine, n-C18:0) | 2-Acyl-sn-glycero-3-phosphoethanolamine (n-C18:0) + H2O → Sn-Glycero-3-phosphoethanolamine + H+ + Octadecanoate (n-C18:0) | cytosol | 3.1.1.5 | WP_092503174.1 | -
Glycerophosphodiester phosphodiesterase (Glycerophosphoethanolamine) | Sn-Glycero-3-phosphoethanolamine + H2O → Ethanolamine + Glycerol 3-phosphate + H+ | cytosol | 3.1.4.46 | WP_092502374.1 or WP_092503879.1 | -
Phosphatidate phosphatase (periplasmic, n-C18:0) | H2O + 1,2-dioctadecanoyl-sn-glycerol 3-phosphate → 1,2-Diacyl-sn-glycerol (dioctadecanoyl, n-C18:0) + Phosphate | periplasm | - | - | -
Phosphatidate phosphatase (periplasmic, n-C18:1) | H2O + 1,2-dioctadec-11-enoyl-sn-glycerol 3-phosphate → 1,2-Diacyl-sn-glycerol (dioctadec-11-enoyl, n-C18:1) + Phosphate | periplasm | - | - | -
Phospholipase A1 (phosphatidate, n-C12:0) (periplasm) | H2O + 1,2-didodecanoyl-sn-glycerol 3-phosphate → 2-dodecanoyl-sn-glycerol 3-phosphate + Dodecanoate (n-C12:0) | periplasm | 3.1.1.32 | - | -
Phospholipase A1 (phosphatidate, n-C16:1) (periplasm) | H2O + 1,2-dihexadec-9-enoyl-sn-glycerol 3-phosphate → 2-hexadec-9-enoyl-sn-glycerol 3-phosphate + Hexadecenoate (n-C16:1) | periplasm | - | - | -
Phospholipase A1 (phosphatidate, n-C18:1) (periplasm) | H2O + 1,2-dioctadec-11-enoyl-sn-glycerol 3-phosphate → 2-octadec-11-enoyl-sn-glycerol 3-phosphate + Octadecenoate (n-C18:1) | periplasm | - | - | -
Phospholipase A1 (phosphatidylethanolamine, n-C12:0) (periplasm) | H2O + Phosphatidylethanolamine (didodecanoyl, n-C12:0) → 2-Acyl-sn-glycero-3-phosphoethanolamine (n-C12:0) + Dodecanoate (n-C12:0) + H+ | periplasm | - | - | -
Phospholipase A1 (phosphatidylethanolamine, n-C14:0) (periplasm) | H2O + Phosphatidylethanolamine (ditetradecanoyl, n-C14:0) → 2-Acyl-sn-glycero-3-phosphoethanolamine (n-C14:0) + H+ + Tetradecanoate (n-C14:0) | periplasm | - | - | -
Phospholipase A1 (phosphatidylethanolamine, n-C14:1) (periplasm) | H2O + Phosphatidylethanolamine (ditetradec-7-enoyl, n-C14:1) → 2-Acyl-sn-glycero-3-phosphoethanolamine (n-C14:1) + H+ + Tetradecenoate (n-C14:1) | periplasm | - | - | -
Phospholipase A1 (phosphatidylethanolamine, n-C16:0) (periplasm) | H2O + Phosphatidylethanolamine (dihexadecanoyl, n-C16:0) → 2-Acyl-sn-glycero-3-phosphoethanolamine (n-C16:0) + H+ + Hexadecanoate (n-C16:0) | periplasm | 3.1.1.32 | - | -
Phospholipase A1 (phosphatidylethanolamine, n-C16:1) (periplasm) | H2O + Phosphatidylethanolamine (dihexadec-9enoyl, n-C16:1) → 2-Acyl-sn-glycero-3-phosphoethanolamine (n-C16:1) + H+ + Hexadecenoate (n-C16:1) | periplasm | - | - | -
Phospholipase A1 (phosphatidylethanolamine, n-C18:0) (periplasm) | H2O + Phosphatidylethanolamine (dioctadecanoyl, n-C18:0) → 2-Acyl-sn-glycero-3-phosphoethanolamine (n-C18:0) + H+ + Octadecanoate (n-C18:0) | periplasm | 3.1.1.32 | - | -
Phospholipase A2 (phosphatidate, n-C14:0) (periplasm) | H2O + 1,2-ditetradecanoyl-sn-glycerol 3-phosphate → 1-tetradecanoyl-sn-glycerol 3-phosphate + H+ + Tetradecanoate (n-C14:0) | periplasm | 3.1.1.4 | - | -
Lysophospholipase L1 (2-acylglycerophosphotidate, n-C14:0) (periplasm) | 1-tetradecanoyl-sn-glycerol 3-phosphate + H2O → Glycerol 3-phosphate + H+ + Tetradecanoate (n-C14:0) | periplasm | 3.1.1.5 | - | -
Phospholipase A2 (phosphatidate, n-C16:0) (periplasm) | H2O + 1,2-dihexadecanoyl-sn-glycerol 3-phosphate → 1-hexadecanoyl-sn-glycerol 3-phosphate + H+ + Hexadecanoate (n-C16:0) | periplasm | 3.1.1.4 | - | -
Lysophospholipase L1 (2-acylglycerophosphotidate, n-C16:0) (periplasm) | 1-hexadecanoyl-sn-glycerol 3-phosphate + H2O → Glycerol 3-phosphate + H+ + Hexadecanoate (n-C16:0) | periplasm | 3.1.1.5 | - | -
Diacylglycerol kinase (n-C14:1) | 1,2-Diacyl-sn-glycerol (ditetradec-7-enoyl, n-C14:1) + ATP → ADP + H+ + 1,2-ditetradec-7-enoyl-sn-glycerol 3-phosphate | cytosol | - | WP_092492264.1 | -
Phosphatidate phosphatase (n-C14:1) | H2O + 1,2-ditetradec-7-enoyl-sn-glycerol 3-phosphate → 1,2-Diacyl-sn-glycerol (ditetradec-7-enoyl, n-C14:1) + Phosphate | cytosol | - | - | -